Pathway: Sulfoquinovose metabolism - Croceicoccus naphthovorans
KEGG pathway cna00566
Organism: Croceicoccus naphthovorans (Prokaryotes > Bacteria > Alphaproteobacteria > Croceicoccus)
Genes are placed on KEGG's reference pathway by orthology. The organism may not use every step.
Only part of this genome's gene assignments is listed here.

[Reactions]
(2R)-3-Sulfolactate <=> 3-Sulfopyruvate. (2R)-3-Sulfolactate + NAD+ <=> 3-Sulfopyruvate + NADH + H+ (R07136, EC 1.1.1.37). Catalysed by malate dehydrogenase: AB433_05925.
